Organism: Pan paniscus
Source: Rat Genome Database Pathway Ontology annotations
Evidence codes: ISO sequence orthology

Genes annotated directly: ISO from SMPDB (22):
- MVK (mevalonate kinase)
- HMGCR (3-hydroxy-3-methylglutaryl-CoA reductase)
- FDPS (farnesyl diphosphate synthase)
- ACAT2 (acetyl-CoA acetyltransferase 2)
- DHCR24 (24-dehydrocholesterol reductase)
- LIPA (lipase A, lysosomal acid type)
- MSMO1 (methylsterol monooxygenase 1)
- PMVK (phosphomevalonate kinase)
- HSD17B7 (hydroxysteroid 17-beta dehydrogenase 7)
- CYP51A1 (cytochrome P450 family 51 subfamily A member 1)
- IDI1 (isopentenyl-diphosphate delta isomerase 1)
- TM7SF2 (transmembrane 7 superfamily member 2)
- LSS (lanosterol synthase)
- SOAT1 (sterol O-acyltransferase 1)
- MVD (mevalonate diphosphate decarboxylase)
- GGPS1 (geranylgeranyl diphosphate synthase 1)
- NSDHL (NAD(P) dependent 3-beta-hydroxysteroid dehydrogenase NSDHL)
- HMGCS1 (3-hydroxy-3-methylglutaryl-CoA synthase 1)
- SQLE (squalene epoxidase)
- EBP (EBP cholestenol delta-isomerase)
- SC5D (sterol-C5-desaturase)
- FDFT1 (farnesyl-diphosphate farnesyltransferase 1)

Pathway: cholesterol ester storage disease pathway
An autosomal recessive condition due to defects in the acid lipase gene.
Identifier: PW:0002347
Parent terms: is a lysosomal storage disease pathway; is a inborn error of lipid metabolism pathway
Child terms with annotated genes: Wolman disease pathway (22)
